Virion - Herpesvirus - Chlorocebus sabaeus (green monkey)
KEGG pathway csab03266
Organism: Chlorocebus sabaeus (green monkey) (Eukaryotes > Animals > Mammals > Primates)
The steps and any description are KEGG's general ones. This genome's genes are matched to them by orthology.
Class: Genetic Information Processing > Information processing in viruses

Genes
  103246742: paired immunoglobulin-like type 2 receptor alpha [K15411]
  ITGA5 (103238438): integrin subunit alpha 5 [K06484]
  ITGB3 (103243277): integrin subunit beta 3 [K06493]
  IDE (103216264): insulin degrading enzyme [K01408; EC 3.4.24.56]
  TNFRSF14 (103225753): TNF receptor superfamily member 14 [K05152]
  NECTIN1 (103248639): nectin cell adhesion molecule 1 [K06081]
  NECTIN2 (103234839): nectin cell adhesion molecule 2 [K06531]
  IGF2R (103240833): insulin like growth factor 2 receptor [K06564]
